# Glutathione metabolism - Roseovarius mucosus
KEGG pathway rmm00480
Organism: Roseovarius mucosus (Prokaryotes > Bacteria > Alphaproteobacteria > Roseovarius)
Derived from the reference map by orthology, which does not show that the pathway is active here.
Only part of this genome's gene assignments is listed here.
Class: Metabolism > Metabolism of other amino acids

[Glutathione biosynthesis, glutamate => glutathione (module M00118, complete in this genome)]
Step 1: L-Glutamate => gamma-L-Glutamyl-L-cysteine. ATP + L-Glutamate + L-Cysteine <=> ADP + Orthophosphate + gamma-L-Glutamyl-L-cysteine (R00894, EC 6.3.2.2). Catalysed by glutamate---cysteine ligase: egtA (ROSMUCSMR3_00865).
Step 2: gamma-L-Glutamyl-L-cysteine => Glutathione. ATP + gamma-L-Glutamyl-L-cysteine + Glycine <=> ADP + Orthophosphate + Glutathione (R00497, EC 6.3.2.3). Catalysed by glutathione synthase: gshB (ROSMUCSMR3_01281).

[Further reactions]
- 5-Oxoproline => L-Glutamate. ATP + 5-Oxoproline + 2 H2O <=> ADP + Orthophosphate + L-Glutamate (R00251, EC 3.5.2.9). Catalysed by 5-oxoprolinase (ATP-hydrolysing): apc3 (ROSMUCSMR3_02053).
- Glutathione => Glutathione disulfide. Hydrogen peroxide + 2 Glutathione <=> Glutathione disulfide + 2 H2O (R00274, EC 1.11.1.9). Catalysed by glutathione peroxidase: gpx1 (ROSMUCSMR3_02008).
- Cys-Gly => Glycine + L-Cysteine. Cys-Gly + H2O <=> L-Cysteine + Glycine (R00899, EC 3.4.11.2). Catalysed by aminopeptidase N: pepN (ROSMUCSMR3_01184).
- RX + Glutathione => R-S-Glutathione. RX + Glutathione <=> Halide + R-S-Glutathione (R03522, EC 2.5.1.18). Catalysed by glutathione S-transferase: yfcG (ROSMUCSMR3_00241), gstB (ROSMUCSMR3_00817), gst (ROSMUCSMR3_02166), yfcG (ROSMUCSMR3_02390), gstB (ROSMUCSMR3_03124).
- R-S-Cysteinylglycine => S-Substituted L-cysteine + Glycine. R-S-Cysteinylglycine + H2O <=> S-Substituted L-cysteine + Glycine (R04951, EC 3.4.11.2). Catalysed by aminopeptidase N: pepN.
- NADP+ => NADPH. Isocitrate + NADP+ <=> 2-Oxoglutarate + CO2 + NADPH + H+ (R00267, EC 1.1.1.42). Catalysed by isocitrate dehydrogenase: icd (ROSMUCSMR3_01738).
- NADP+ => NADPH. 6-Phospho-D-gluconate + NADP+ <=> D-Ribulose 5-phosphate + CO2 + NADPH + H+ (R01528, EC 1.1.1.44). Catalysed by 6-phosphogluconate dehydrogenase: gnd (ROSMUCSMR3_00513).
- NADP+ => NADPH. beta-D-Glucose 6-phosphate + NADP+ <=> D-Glucono-1,5-lactone 6-phosphate + NADPH + H+ (R02736, EC 1.1.1.363, 1.1.1.49). Catalysed by glucose-6-phosphate 1-dehydrogenase: zwf (ROSMUCSMR3_02837).
- L-Ornithine => Putrescine. L-Ornithine <=> Putrescine + CO2 (R00670, EC 4.1.1.17). Catalysed by ornithine decarboxylase: ldc (ROSMUCSMR3_01093).

[Modules complete in this genome]
- Glutathione biosynthesis, glutamate => glutathione (M00118)
